# Nucleotide metabolism > purines > GMP biosynthesis > IMP dehydrogenase (IMPDH)

Organism: Lolium perenne
Source: MapMan bin assignment (PLAZA 5.0)

Genes assigned to this bin (1):
- V3.Lp_chr4_0G4422

Identifier: 6.1.2.2
Parent bin: Nucleotide metabolism > purines > GMP biosynthesis
